Phosphatidylethanolamine biosynthesis in Fusarium phyllophilum

Class: Phospholipid metabolism. Proteins placed by automatic annotation (unreviewed entries).

Sub-pathway: phosphatidylethanolamine from CDP-diacylglycerol
Step 1 of 2: CDP-diacylglycerol--serine O-phosphatidyltransferase (EC 2.7.8.8). Genes: FPHYL_8796 (A0A8H5JFA5)
  a CDP-1,2-diacyl-sn-glycerol + L-serine = a 1,2-diacyl-sn-glycero-3-phospho-L-serine + CMP + H(+) [RHEA:16913]
Step 2 of 2: phosphatidylserine decarboxylase (EC 4.1.1.65). Genes: PSD1 (FPHYL_9800, A0A8H5J7A9), PSD2 (FPHYL_1520, A0A8H5K9A9)
  a 1,2-diacyl-sn-glycero-3-phospho-L-serine + H(+) = a 1,2-diacyl-sn-glycero-3-phosphoethanolamine + CO2 [RHEA:20828]

Not placed at a step:
Other members. Genes: FPHYL_5061 (A0A8H5NG99)
